Urea degradation in Marivita hallyeonensis

Class: Nitrogen metabolism. Proteins placed by automatic annotation (unreviewed entries).

Sub-pathway: CO(2) and NH(3) from urea (urease route)
Step 1 of 1: urease (EC 3.5.1.5). Genes: ureB (SAMN05443551_3769, A0A1M5X5V6), ureA (SAMN05443551_3767, A0A1M5X6C2), ureC (SAMN05443551_3771, A0A1M5X6G7)
  urea + 2 H2O + H(+) = hydrogencarbonate + 2 NH4(+) [RHEA:20557]
